# Xylene degradation - Amycolatopsis methanolica
KEGG pathway amq00622
Organism: Amycolatopsis methanolica (Prokaryotes > Bacteria > Actinomycetota > Amycolatopsis)
Derived from the reference map by orthology, which does not show that the pathway is active here.
Class: Metabolism > Xenobiotics biodegradation and metabolism

## Reactions
p-Tolualdehyde => Toluate. p-Tolualdehyde + NADP+ + H2O <=> Toluate + NADPH + H+ (R05289, EC 1.2.1.28). Catalysed by benzaldehyde dehydrogenase (NAD): xylC (AMETH_4192).
2-Methylbenzaldehyde => o-Toluate. 2-Methylbenzaldehyde + NADP+ + H2O <=> o-Toluate + NADPH + H+ (R05663, EC 1.2.1.28). Catalysed by benzaldehyde dehydrogenase (NAD): xylC.
3-Methylbenzaldehyde => m-Methylbenzoate. 3-Methylbenzaldehyde + NADP+ + H2O <=> m-Methylbenzoate + NADPH + H+ (R05664, EC 1.2.1.28). Catalysed by benzaldehyde dehydrogenase (NAD): xylC.
p-Cumate => cis-2,3-Dihydroxy-2,3-dihydro-p-cumate. p-Cumate + Oxygen + NADH + H+ <=> cis-2,3-Dihydroxy-2,3-dihydro-p-cumate + NAD+ (R05247, EC 1.14.12.25). Catalysed by p-cumate 2,3-dioxygenase subunit alpha: benA (AMETH_1199); p-cumate 2,3-dioxygenase subunit beta: AMETH_1200.
cis-2,3-Dihydroxy-2,3-dihydro-p-cumate => 2,3-Dihydroxy-p-cumate. cis-2,3-Dihydroxy-2,3-dihydro-p-cumate + NAD+ <=> 2,3-Dihydroxy-p-cumate + NADH + H+ (R05240, EC 1.3.1.58). Catalysed by 2,3-dihydroxy-2,3-dihydro-p-cumate dehydrogenase: AMETH_1184.
2-Hydroxy-2,4-pentadienoate => 4-Hydroxy-2-oxopentanoate. 2-Hydroxy-2,4-pentadienoate + H2O <=> 4-Hydroxy-2-oxopentanoate (R02601, EC 4.2.1.80). Catalysed by 2-keto-4-pentenoate hydratase: AMETH_5436.
4-Hydroxy-2-oxopentanoate => Pyruvate + Acetaldehyde. Acetaldehyde + Pyruvate <=> 4-Hydroxy-2-oxopentanoate (R00750, EC 4.1.3.39). Catalysed by 4-hydroxy 2-oxovalerate aldolase: mhpE (AMETH_2976).
Acetaldehyde <=> Acetyl-CoA. Acetaldehyde + CoA + NAD+ <=> Acetyl-CoA + NADH + H+ (R00228, EC 1.2.1.10). Catalysed by acetaldehyde dehydrogenase: mhpF (AMETH_2975).
4-Methylcatechol => 2-Hydroxy-5-methyl-cis,cis-muconic semialdehyde. 4-Methylcatechol + Oxygen <=> 2-Hydroxy-5-methyl-cis,cis-muconic semialdehyde (R05295, EC 1.13.11.2). Catalysed by catechol 2,3-dioxygenase: AMETH_1853.
2-Hydroxy-5-methyl-cis,cis-muconate <=> 2-Oxo-5-methyl-cis-muconate (R05389, EC 5.3.2.6). Catalysed by 4-oxalocrotonate tautomerase: AMETH_2238.
2-Oxo-5-methyl-cis-muconate => 2-Hydroxy-cis-hex-2,4-dienoate. 2-Oxo-5-methyl-cis-muconate <=> 2-Hydroxy-cis-hex-2,4-dienoate + CO2 (R05374, EC 4.1.1.77). Catalysed by 2-oxo-3-hexenedioate decarboxylase: AMETH_5437.
2-Hydroxy-5-methyl-cis,cis-muconic semialdehyde => 2-Hydroxy-cis-hex-2,4-dienoate. 2-Hydroxy-5-methyl-cis,cis-muconic semialdehyde + H2O <=> Formate + 2-Hydroxy-cis-hex-2,4-dienoate (R05865, EC 3.7.1.9). Catalysed by 2-hydroxymuconate-semialdehyde hydrolase: mhpC (AMETH_2411).
Toluate => cis-1,2-Dihydroxy-4-methylcyclohexa-3,5-diene-1-carboxylate. Toluate + Oxygen + NADH + H+ <=> cis-1,2-Dihydroxy-4-methylcyclohexa-3,5-diene-1-carboxylate + NAD+ (R05290, EC 1.14.12.-). Catalysed by benzoate/toluate 1,2-dioxygenase subunit alpha: benA (AMETH_2178); benzoate/toluate 1,2-dioxygenase subunit beta: benB (AMETH_2179); benzoate/toluate 1,2-dioxygenase reductase component: AMETH_2180.
o-Toluate => 1,2-Dihydroxy-6-methylcyclohexa-3,5-dienecarboxylate. o-Toluate + Oxygen + NADH + H+ <=> 1,2-Dihydroxy-6-methylcyclohexa-3,5-dienecarboxylate + NAD+ (R05428, EC 1.14.12.-). Catalysed by benzoate/toluate 1,2-dioxygenase subunit alpha: benA; benzoate/toluate 1,2-dioxygenase subunit beta: benB; benzoate/toluate 1,2-dioxygenase reductase component: AMETH_2180.
m-Methylbenzoate => 1,6-Dihydroxy-5-methylcyclohexa-2,4-dienecarboxylate. m-Methylbenzoate + NADH + Oxygen + H+ <=> 1,6-Dihydroxy-5-methylcyclohexa-2,4-dienecarboxylate + NAD+ (R05665, EC 1.14.12.-). Catalysed by benzoate/toluate 1,2-dioxygenase subunit alpha: benA; benzoate/toluate 1,2-dioxygenase subunit beta: benB; benzoate/toluate 1,2-dioxygenase reductase component: AMETH_2180.
Toluate => cis-1,2-Dihydroxy-4-methylcyclohexa-3,5-diene-1-carboxylate. Toluate + Oxygen + NADPH + H+ <=> cis-1,2-Dihydroxy-4-methylcyclohexa-3,5-diene-1-carboxylate + NADP+ (R05291, EC 1.14.12.-). Catalysed by benzoate/toluate 1,2-dioxygenase subunit alpha: benA; benzoate/toluate 1,2-dioxygenase subunit beta: benB; benzoate/toluate 1,2-dioxygenase reductase component: AMETH_2180.
2,3-Dihydroxytoluene => 2-Hydroxy-6-keto-2,4-heptadienoate. 2,3-Dihydroxytoluene + Oxygen <=> 2-Hydroxy-6-keto-2,4-heptadienoate (R04089, EC 1.13.11.2). Catalysed by catechol 2,3-dioxygenase: AMETH_1853.

## Modules complete in this genome
Catechol meta-cleavage, catechol => acetyl-CoA / 4-methylcatechol => propanoyl-CoA (M00569)
